Gut microbiome atlas model msp_0122: genome-scale metabolic model of unclassified Bacteroides (metagenomic species pangenome msp_0122)
An automatically built model of a metagenomic species pangenome from the Human Gut Microbiome Atlas. It has no gene rules.

The model has 1577 reactions, 1532 metabolites and 0 genes. Metabolites by compartment: cytosol 1380, boundary 147, extracellular 4, extracellularC 1.
The model file names no subsystems; reactions are grouped by the subsystem or pathway that their identifiers have in BiGG, VMH, KEGG or MetaCyc, so a group may be only a fragment of its pathway.

Subsystems (reactions, genes):
- Reactions with no subsystem: 400, 0
- Transport: 160, 0
- Exchange and demand reactions: 138, 0
- Purine metabolism: 63, 0
- Pyrimidine metabolism: 46, 0
- Fatty acid biosynthesis: 46, 0
- Porphyrin and chlorophyll metabolism: 37, 0
- Glycine, serine and threonine metabolism: 24, 0
- Arginine and proline metabolism: 24, 0
- Pentose and glucuronate interconversions: 23, 0
- Cysteine and methionine metabolism: 22, 0
- Alanine, aspartate and glutamate metabolism: 19, 0
- Starch and sucrose metabolism: 18, 0
- Phenylalanine, tyrosine and tryptophan biosynthesis: 18, 0
- Aminoacyl-tRNA biosynthesis: 18, 0
- Glycolysis / Gluconeogenesis: 17, 0
- Galactose metabolism: 17, 0
- One carbon pool by folate: 17, 0
- Pentose phosphate pathway: 17, 0
- Terpenoid backbone biosynthesis: 16, 0
- Amino sugar and nucleotide sugar metabolism: 15, 0
- Nicotinate and nicotinamide metabolism: 15, 0
- Lysine biosynthesis: 15, 0
- Pyruvate metabolism: 14, 0
- Folate biosynthesis: 14, 0
- Fructose and mannose metabolism: 14, 0
- Histidine metabolism: 14, 0
- Valine, leucine and isoleucine biosynthesis: 13, 0
- Pantothenate and CoA biosynthesis: 12, 0
- Glyoxylate and dicarboxylate metabolism: 12, 0
- Lipopolysaccharide biosynthesis: 12, 0
- Drug metabolism - other enzymes: 11, 0
- Riboflavin metabolism: 10, 0
- Citrate cycle (TCA cycle): 10, 0
- Ubiquinone and other terpenoid-quinone biosynthesis: 10, 0
- Fatty Acid Degradation: 10, 0
- Propanoate metabolism: 9, 0
- Vitamin B6 metabolism: 8, 0
- Valine, leucine and isoleucine degradation: 8, 0
- Glycerolipid metabolism: 8, 0
- Peptidoglycan biosynthesis: 8, 0
- Nitrogen metabolism: 7, 0
- Streptomycin biosynthesis: 7, 0
- Thiamine metabolism: 7, 0
- Butanoate metabolism: 7, 0
- Glutathione metabolism: 6, 0
- Glycerophospholipid metabolism: 6, 0
- Taurine and hypotaurine metabolism: 5, 0
- Methane metabolism: 5, 0
- Phosphonate and phosphinate metabolism: 5, 0
- Tryptophan metabolism: 5, 0
- Chloroalkane and chloroalkene degradation: 5, 0
- Phenylalanine metabolism: 4, 0
- D-Glutamine and D-glutamate metabolism: 4, 0
- Biotin metabolism: 4, 0
- Sphingolipid metabolism: 4, 0
- Primary bile acid biosynthesis: 4, 0
- Steroid hormone biosynthesis: 4, 0
- Chlorocyclohexane and chlorobenzene degradation: 4, 0
- beta-Alanine metabolism: 3, 0
- Sulfur metabolism: 3, 0
- Inositol phosphate metabolism: 3, 0
- Ascorbate and aldarate metabolism: 3, 0
- Lipoic acid metabolism: 3, 0
- alpha-Linolenic acid metabolism: 3, 0
- Nitrotoluene degradation: 3, 0
- D-Alanine metabolism: 2, 0
- Lysine degradation: 2, 0
- Carbon fixation in photosynthetic organisms: 2, 0
- Tyrosine metabolism: 2, 0
- Synthesis and degradation of ketone bodies: 2, 0
- L-idonate degradation: 2, 0
- Cyanoamino acid metabolism: 2, 0
- Polyketide sugar unit biosynthesis: 2, 0
- Penicillin and cephalosporin biosynthesis: 2, 0
- Selenocompound metabolism: 2, 0
- Phenylpropanoid biosynthesis: 2, 0
- Caprolactam degradation: 2, 0
- Butirosin and neomycin biosynthesis: 2, 0
- Naphthalene degradation: 2, 0
- Arachidonic acid metabolism: 2, 0
- tetrahydropteridine recycling: 2, 0
- superpathway of fatty acid biosynthesis II (plant): 2, 0
- (aminomethyl)phosphonate degradation: 1, 0
- Tropane, piperidine and pyridine alkaloid biosynthesis: 1, 0
- pyruvate fermentation to acetate and lactate I: 1, 0
- superoxide radicals degradation: 1, 0
- glucose and glucose-1-phosphate degradation: 1, 0
- superpathway of chorismate metabolism: 1, 0
- S-methyl-5-thio-alpha-D-ribose 1-phosphate degradation II: 1, 0
- pentose phosphate pathway (oxidative branch) I: 1, 0
- sorbitol biosynthesis II: 1, 0
- beta-alanine biosynthesis II: 1, 0
- superpathway of (Kdo)2-lipid A biosynthesis: 1, 0
- succinoglycan biosynthesis: 1, 0
- D-arabinose degradation II: 1, 0
- sedoheptulose bisphosphate bypass: 1, 0
- homospermidine biosynthesis: 1, 0
- L-lysine biosynthesis I: 1, 0
- C5-Branched dibasic acid metabolism: 1, 0
- Aminobenzoate degradation: 1, 0
- methylglyoxal degradation VI: 1, 0
- Benzoate degradation: 1, 0
- superpathway of seleno-compound metabolism: 1, 0
- D-Arginine and D-ornithine metabolism: 1, 0
- enterobacterial common antigen biosynthesis: 1, 0
- lactose degradation II: 1, 0
- poly(ribitol phosphate) wall teichoic acid biosynthesis I (B. subtilis): 1, 0
- Biosynthesis of ansamycins: 1, 0
- Metabolism of xenobiotics by cytochrome P450: 1, 0
- colanic acid building blocks biosynthesis: 1, 0
- long-chain fatty acid activation: 1, 0
- N-Glycan biosynthesis: 1, 0
- Fatty acid elongation: 1, 0
- Ether lipid metabolism: 1, 0
- Salmonella enterica serotype O:4 O antigen biosynthesis (group B1): 1, 0
- Glycosphingolipid biosynthesis - ganglio series: 1, 0
- UREA CYCLE: 1, 0
- vancomycin resistance I: 1, 0
- Biosynthesis of unsaturated fatty acids: 1, 0
- superpathway of cytosolic glycolysis (plants), pyruvate dehydrogenase and TCA cycle: 1, 0
- palmitate biosynthesis I (animals and fungi): 1, 0
- superpathway of branched chain amino acid biosynthesis: 1, 0
- spermine and spermidine degradation I: 1, 0
- Flavone and flavonol biosynthesis: 1, 0
- 1,5-anhydrofructose degradation: 1, 0
- Retinol metabolism: 1, 0
- sulfide oxidation III (persulfide dioxygenase): 1, 0
- ATP biosynthesis: 1, 0
- L-leucine degradation I: 1, 0

Biomass reaction Biomass_Bacteria: 54.613 H2O + 59.98 ATP + 0.001787 NAD + 4.5e-05 NADH + 0.000335 NADPH + 0.000112 NADP + 0.000168 CoA + 0.01128 NH3 + 0.000223 FAD + 0.000223 Pyridoxal phosphate + 0.000223 S-Adenosyl-L-methionine + 0.000279 Acetyl-CoA + 0.2557 L-Glutamate + 0.000223 Heme + 0.003008 Mn2+ + 0.5953 Glycine + 0.003008 Zn2+ + 0.4991 L-Alanine + 0.2091 GTP + 0.3334 L-Lysine + 0.2342 L-Aspartate + 0.000223 GSH + 0.00376 Sulfate + 0.2874 L-Arginine + 0.1298 CTP + 0.2557 L-Glutamine + 0.2097 L-Serine + 0.000223 TPP + 0.003008 Cu2+ + 0.1493 L-Methionine + 0.1401 UTP + 0.004512 Ca2+ + 0.05523 L-Tryptophan + 0.18 L-Phenylalanine + 0.134 L-Tyrosine + 3.1e-05 Malonyl-CoA + 9.8e-05 Succinyl-CoA + 0.08899 L-Cysteine + 0.000223 Tetrahydrofolate + 0.004512 Cl- + 0.4378 L-Leucine + 0.02481 dATP + 0.03327 Putrescine + 0.0921 L-Histidine + 0.000223 5-10-Methylenetetrahydrofolate + 0.2148 L-Proline + 0.2342 L-Asparagine + 0.003008 Co2+ + 0.4119 L-Valine + 0.2465 L-Threonine + 0.000223 10-Formyltetrahydrofolate + 0.000223 Chorismate + 0.000223 Riboflavin + 0.02561 dGTP + 0.007519 Mg + 0.006744 Spermidine + 0.2823 L-Isoleucine + 0.000223 5-Methyltetrahydrofolate + 0.02561 dCTP + 0.02481 TTP + 0.000223 Siroheme + 5.5e-05 Bactoprenyl diphosphate + 0.006767 Fe2+ + 0.006767 fe3 + 0.001345 two linked disacharide tripeptide murein units (uncrosslinked, middle of chain) + 0.000605 two disacharide linked murein units, tripeptide crosslinked tetrapeptide (A2pm->D-ala) (middle of chain) + 0.005381 two linked disacharide tetrapeptide murein units (uncrosslinked, middle of chain) + 0.005448 two disacharide linked murein units, tetrapeptide corsslinked tetrapeptide (A2pm->D-ala) (middle of chain) + 0.000673 three disacharide linked murein units (tetrapeptide crosslinked tetrapeptide (A2pm->D-ala) & tetrapeptide corsslinked tetrapeptide (A2pm->D-ala)) (middle of chain) => 59.81 ADP + 58.8062 Phosphate + 0.7498 PPi + 59.81 H+ + Biomass